Folate Metabolism in Pseudomonas formosensis JCM 18415
Subsystem of EMBL GEMs Pseudomonas formosensis JCM 18415, a genome-scale metabolic model of Pseudomonas formosensis JCM 18415. It holds 8 reactions and 10 genes.
The model file names no subsystems; reactions are grouped by the subsystem or pathway that their identifiers have in BiGG, VMH, KEGG or MetaCyc, so a group may be only a fragment of its pathway.

1. Glycolaldehyde dehydrogenase, EC 1.2.1.21
   Glycolaldehyde + H2O + NAD+ -> Glycolate + 2 H+ + NADH  (cytosol)
   Genes: WP_090536568.1

2. 2-amino-4-hydroxy-6-hydroxymethyldihydropteridine diphosphokinase
   ATP + 2 Amino 4 hydroxy 6 hydroxymethyl 7 8 dihydropteridine -> AMP + H+ + 2 Amino 4 hydroxy 6 hydroxymethyl 7 8 dihydropteridine diphosphate  (cytosol)
   Genes: WP_090539770.1

3. Dihydropteroate synthase, EC 2.5.1.15
   4-Aminobenzoate + 2 Amino 4 hydroxy 6 hydroxymethyl 7 8 dihydropteridine diphosphate -> Dihydropteroate + Diphosphate  (cytosol)
   Genes: WP_090539734.1

4. Formyltetrahydrofolate deformylase, EC 3.5.1.10
   10-Formyltetrahydrofolate + H2O -> Formate + H+ + 5,6,7,8-Tetrahydrofolate  (cytosol)
   Genes: WP_090537637.1

5. Glycine Cleavage System, EC 2.1.2.10
   Glycine + NAD+ + 5,6,7,8-Tetrahydrofolate -> CO2 + 5,10-Methylenetetrahydrofolate + NADH + Ammonium  (cytosol)
   Genes: WP_090538476.1 and WP_090539093.1 and WP_090539095.1 and WP_090539097.1

6. Methylenetetrahydrofolate dehydrogenase (NADP), EC 1.5.1.5
   5,10-Methylenetetrahydrofolate + NADP+ <-> 5,10-Methenyltetrahydrofolate + NADPH  (cytosol)
   Genes: WP_090537058.1

7. Methenyltetrahydrofolate cyclohydrolase, EC 3.5.4.9
   H2O + 5,10-Methenyltetrahydrofolate <-> 10-Formyltetrahydrofolate + H+  (cytosol)
   Genes: WP_090537058.1

8. 5 10 methylenetetrahydrofolatereductase  NADPH, EC 1.5.1.20
   2 H+ + 5,10-Methylenetetrahydrofolate + NADPH -> 5-Methyltetrahydrofolate + NADP+  (cytosol)
   Genes: WP_090539206.1

Genes: WP_090539734.1, WP_090537637.1, WP_090536568.1, WP_090538476.1, WP_090539093.1, WP_090539095.1, WP_090539097.1, WP_090539770.1, WP_090537058.1, WP_090539206.1